Lipid A biosynthesis in Croceimicrobium hydrocarbonivorans A20-9

Genome GCF_014524565.1 (Bacteroidota); 9 of 9 orthologous groups present.

- LpxA, Acyl-[acyl carrier protein]--UDP-N-acetylglucosamine O-acyltransferase (COG1043; EC 2.3.1.129): H4K34_RS05680 (WP_210759857.1, 260 aa)
  a (3R)-hydroxyacyl-[ACP] + UDP-N-acetyl-alpha-D-glucosamine = a UDP-3-O-[(3R)-3-hydroxyacyl]-N-acetyl-alpha-D-glucosamine + holo-[ACP]
- LpxC, UDP-3-O-acyl-N-acetylglucosamine deacetylase (COG0774; EC 3.5.1.108): H4K34_RS05675 (WP_210759856.1, 466 aa)
  a UDP-3-O-[(3R)-3-hydroxyacyl]-N-acetyl-alpha-D-glucosamine + H2O = a UDP-3-O-[(3R)-3-hydroxyacyl]-alpha-D-glucosamine + acetate
- LpxD, UDP-3-O-[3-hydroxymyristoyl] glucosamine N-acyltransferase (COG1044; EC 2.3.1.191): H4K34_RS05670 (WP_210759855.1, 337 aa), H4K34_RS05695 (WP_210759860.1, 312 aa)
  a UDP-3-O-[(3R)-3-hydroxyacyl]-alpha-D-glucosamine + a (3R)-hydroxyacyl-[ACP] = a UDP-2-N,3-O-bis[(3R)-3-hydroxyacyl]-alpha-D-glucosamine + holo-[ACP] + H(+)
- LpxB, Lipid A disaccharide synthetase (COG0763; EC 2.4.1.182): H4K34_RS02955 (WP_210759347.1, 369 aa)
  a lipid X + a UDP-2-N,3-O-bis[(3R)-3-hydroxyacyl]-alpha-D-glucosamine = a lipid A disaccharide + UDP + H(+)
- LpxK, Tetraacyldisaccharide-1-P 4'-kinase (Lipid A 4'-kinase) (COG1663; EC 2.7.1.130): H4K34_RS01235 (WP_210759022.1, 337 aa)
  a lipid A disaccharide + ATP = a lipid IVA + ADP + H(+)
- KdsA, 3-deoxy-D-manno-octulosonic acid (KDO) 8-phosphate synthase (COG2877; EC 2.5.1.55): H4K34_RS17015 (WP_210758584.1, 258 aa)
  D-arabinose 5-phosphate + phosphoenolpyruvate + H2O = 3-deoxy-alpha-D-manno-2-octulosonate-8-phosphate + phosphate
- KdsB, CMP-2-keto-3-deoxyoctulosonic acid synthetase (COG1212; EC 2.7.7.38): H4K34_RS15300 (WP_210758261.1, 251 aa)
  3-deoxy-alpha-D-manno-oct-2-ulosonate + CTP = CMP-3-deoxy-beta-D-manno-octulosonate + diphosphate
- KdtA, 3-deoxy-D-manno-octulosonic-acid transferase (COG1519; EC 2.4.99.12;EC 2.4.99.13): H4K34_RS11975 (WP_210757628.1, 416 aa)
  a lipid IVA + CMP-3-deoxy-beta-D-manno-octulosonate = an alpha-Kdo-(2->6)-lipid IVA + CMP + H(+); an alpha-Kdo-(2->6)-lipid IVA + CMP-3-deoxy-beta-D-manno-octulosonate = an alpha-Kdo-(2->4)-alpha-Kdo-(2->6)-lipid IVA + CMP + H(+)
- LpxP, Palmitoleoyl-ACP: Kdo2-lipid-IV acyltransferase (COG1560; EC 2.3.1.242): H4K34_RS12340 (WP_210757697.1, 285 aa)
  (9Z)-hexadecenoyl-[ACP] + alpha-Kdo-(2->4)-alpha-Kdo-(2->6)-lipid IVA (E. coli) = (9Z)-hexadecenoyl-(Kdo)2-lipid IVA (E. coli) + holo-[ACP]
